Organism: Lupinus albus
Source: MapMan bin assignment (PLAZA 5.0)

Genes assigned to this bin (2):
- Lalb_Chr24g0393671
- Lalb_Chr02g0150951

MapMan bin: External stimuli response > damage > Pep-elicitor peptide receptor kinase (PEPR)
Identifier: 26.8.2
Parent bin: External stimuli response > damage
